Organism: Oryza sativa Japonica Group
Source: MapMan bin assignment (MapMan store resource 541)

Genes assigned to this bin (1):
- LOC4340823 (uncharacterized LOC4340823)

MapMan bin: Protein biosynthesis > organelle machinery > mitochondrial ribosome biogenesis > large ribosomal subunit proteome > component mL46
Identifier: 17.6.1.2.34
Parent bin: Protein biosynthesis > organelle machinery > mitochondrial ribosome biogenesis > large ribosomal subunit proteome
